MapMan bin: Protein modification > acetylation > NatC N-terminal acetylase complex
Species: Acer truncatum
Database: MapMan bin assignment (PLAZA 5.0)
Identifier: 18.2.3
Parent bin: Protein modification > acetylation
Child terms with annotated genes: Protein modification > acetylation > NatC N-terminal acetylase complex > catalytic component NAA30 (1); Protein modification > acetylation > NatC N-terminal acetylase complex > auxiliary component NAA35 (1)

Protein modification > acetylation > NatC N-terminal acetylase complex > catalytic component NAA30 (1):
- Atru.chr6.2696

Protein modification > acetylation > NatC N-terminal acetylase complex > auxiliary component NAA35 (1):
- Atru.chr7.1956
